One subsystem of EMBL GEMs Desulfocurvus vexinensis DSM 17965, a genome-scale metabolic model of Desulfocurvus vexinensis DSM 17965: 40 reactions and 50 genes.
The model file names no subsystems; reactions are grouped by the subsystem or pathway that their identifiers have in BiGG, VMH, KEGG or MetaCyc, so a group may be only a fragment of its pathway.

1. L-alanine transport via ABC system
   ATP [cytosol] + H2O [cytosol] + L-Alanine [extracellular space] => ADP [cytosol] + L-Alanine [cytosol] + H+ [cytosol] + Phosphate [cytosol]
   Genes: WP_028586271.1 and WP_028586488.1 and WP_028586490.1 and WP_028587828.1 and WP_028587830.1

2. Beta Alanine transport in via proton symport
   Beta-Alanine [extracellular space] + H+ [extracellular space] => Beta-Alanine [cytosol] + H+ [cytosol]

3. Calcium efflux  via ABC system, EC 3.6.3, 3.6.3.8
   ATP [cytosol] + Calcium [cytosol] + H2O [cytosol] => ADP [cytosol] + H+ [cytosol] + Phosphate [cytosol] + Calcium [extracellular space]
   Genes: WP_035251438.1

4. Cadmium transport out via ABC system, EC 3.6.3.46
   ATP [cytosol] + Cadmium [cytosol] + H2O [cytosol] => ADP [cytosol] + H+ [cytosol] + Phosphate [cytosol] + Cadmium [extracellular space]
   Genes: WP_084457745.1

5. Copper export via ATPase, EC 3.6.3.4
   ATP [cytosol] + Cu2+ [cytosol] + H2O [cytosol] => ADP [cytosol] + H+ [cytosol] + Phosphate [cytosol] + Cu2+ [extracellular space]
   Genes: WP_051445240.1

6. Iron (II) transport via ABC system
   ATP [cytosol] + H2O [cytosol] + Fe2+ [extracellular space] => ADP [cytosol] + Fe2+ [cytosol] + H+ [cytosol] + Phosphate [cytosol]
   Genes: WP_028588515.1 or (WP_028588515.1 and WP_028588516.1)

7. Iron  III  dicitrate transport via ABC system
   ATP [cytosol] + H2O [cytosol] + 2 Citrate [extracellular space] + Fe3+ [extracellular space] => ADP [cytosol] + 2 Citrate [cytosol] + Fe3+ [cytosol] + H+ [cytosol] + Phosphate [cytosol]
   Genes: WP_028588558.1 and WP_028588559.1 and WP_084458386.1

8. D-fructose transport via PEP:Pyr PTS
   Phosphoenolpyruvate [cytosol] + D-Fructose [extracellular space] => D-Fructose 1-phosphate [cytosol] + Pyruvate [cytosol]
   Genes: WP_028587158.1

9. Fumarate reversible transport via symport
   Fumarate [extracellular space] + H+ [extracellular space] <=> Fumarate [cytosol] + H+ [cytosol]
   Genes: WP_035251692.1

10. L-glutamine transport via ABC system, EC 3.6.3.21
   ATP [cytosol] + H2O [cytosol] + L-Glutamine [extracellular space] => ADP [cytosol] + L-Glutamine [cytosol] + H+ [cytosol] + Phosphate [cytosol]
   Genes: WP_028587068.1 and WP_028587069.1 and WP_035251149.1

11. L-glutamate transport via ABC system, EC 3.6.3.21
   ATP [cytosol] + H2O [cytosol] + L-Glutamate [extracellular space] => ADP [cytosol] + L-Glutamate [cytosol] + H+ [cytosol] + Phosphate [cytosol]
   Genes: WP_028587069.1 and WP_028587407.1

12. Glycine betaine transport via ABC system
   ATP [cytosol] + H2O [cytosol] + Glycine betaine [extracellular space] => ADP [cytosol] + Glycine betaine [cytosol] + H+ [cytosol] + Phosphate [cytosol]
   Genes: WP_028587386.1 and WP_028587388.1 and WP_035251451.1

13. Glycine betaine transport via proton symport, reversible
   Glycine betaine [extracellular space] + H+ [extracellular space] <=> Glycine betaine [cytosol] + H+ [cytosol]

14. Sn-Glycerol 3-phosphate transport via ABC system, EC 3.6.3.20
   ATP [cytosol] + H2O [cytosol] + Glycerol 3-phosphate [extracellular space] => ADP [cytosol] + Glycerol 3-phosphate [cytosol] + H+ [cytosol] + Phosphate [cytosol]
   Genes: WP_028587912.1 and WP_028587914.1 and WP_084458170.1

15. Glycogen transport in
   Glycogen [extracellular space] => Glycogen [cytosol]

16. Hexadecanoate transport via proton symport
   H+ [periplasm] + Hexadecanoate (n-C16:0) [periplasm] => H+ [cytosol] + Hexadecanoate (n-C16:0) [cytosol]
   Genes: WP_084458346.1

17. Indoleacetaldehyde transport  extracellular
   Indole 3 acetaldehyde [cytosol] <=> Indole 3 acetaldehyde [extracellular space]

18. L-isoleucine transport via ABC system
   ATP [cytosol] + H2O [cytosol] + L-Isoleucine [extracellular space] => ADP [cytosol] + H+ [cytosol] + L-Isoleucine [cytosol] + Phosphate [cytosol]
   Genes: WP_028586271.1 and WP_028586488.1 and WP_028586490.1 and WP_028587828.1 and WP_028587830.1

19. L-leucine transport via ABC system
   ATP [cytosol] + H2O [cytosol] + L-Leucine [extracellular space] => ADP [cytosol] + H+ [cytosol] + L-Leucine [cytosol] + Phosphate [cytosol]
   Genes: WP_028586271.1 and WP_028586488.1 and WP_028586490.1 and WP_028587828.1 and WP_028587830.1

20. L lysine transport out via proton antiport reversible
   L-Lysine [cytosol] + H+ [extracellular space] => H+ [cytosol] + L-Lysine [extracellular space]
   Genes: WP_028586374.1 or WP_028588070.1

21. L malate reversible transport via proton symport
   H+ [extracellular space] + L-Malate [extracellular space] <=> H+ [cytosol] + L-Malate [cytosol]
   Genes: WP_035251692.1

22. Maltose transport via ABC system, EC 3.6.3.19
   ATP [cytosol] + H2O [cytosol] + Maltose [extracellular space] => ADP [cytosol] + H+ [cytosol] + Maltose [cytosol] + Phosphate [cytosol]

23. Magnesium transport in/out via permease (no H+)
   Magnesium [extracellular space] => Magnesium [cytosol]
   Genes: WP_028587998.1

24. Molybdate transport via ABC system, EC 3.6.3.29
   ATP [cytosol] + H2O [cytosol] + Molybdate [extracellular space] => ADP [cytosol] + H+ [cytosol] + Molybdate [cytosol] + Phosphate [cytosol]
   Genes: WP_051445198.1

25. Nickel transport via ABC system, EC 3.6.3.24
   ATP [cytosol] + H2O [cytosol] + Nickel [extracellular space] => ADP [cytosol] + H+ [cytosol] + Nickel [cytosol] + Phosphate [cytosol]

26. Nitrite transport in via proton symport, reversible
   H+ [extracellular space] + Nitrite [extracellular space] <=> H+ [cytosol] + Nitrite [cytosol]

27. O-antigen unit (O5) translocase
   H+ [periplasm] + Undecaprenyl diphosphate galactose-rhamnose-mannose-abequose-acetyl [cytosol] => H+ [cytosol] + Undecaprenyl diphosphate galactose-rhamnose-mannose-abequose-acetyl [periplasm]

28. O-antigen unit (O5) translocase
   Undecaprenyl diphosphate galactose-rhamnose-mannose-abequose-acetyl [periplasm] => Undecaprenyl diphosphate galactose-rhamnose-mannose-abequose-acetyl [extracellular space]

29. PACt2r
   H+ [extracellular space] + Phenylacetic acid [extracellular space] <=> H+ [cytosol] + Phenylacetic acid [cytosol]

30. Phosphate transport via ABC system, EC 3.6.3.27
   ATP [cytosol] + H2O [cytosol] + Phosphate [extracellular space] => ADP [cytosol] + H+ [cytosol] + 2 Phosphate [cytosol]
   Genes: WP_028588614.1 or (WP_028588599.1 and WP_028588614.1 and WP_035252818.1 and WP_084458430.1)

31. L-proline transport via ABC system
   ATP [cytosol] + H2O [cytosol] + L-Proline [extracellular space] => ADP [cytosol] + H+ [cytosol] + Phosphate [cytosol] + L-Proline [cytosol]
   Genes: WP_028587386.1 and WP_028587388.1 and WP_035251451.1

32. Putrescine transport via ABC system, EC 3.6.3.31
   ATP [cytosol] + H2O [cytosol] + Putrescine [extracellular space] => ADP [cytosol] + H+ [cytosol] + Phosphate [cytosol] + Putrescine [cytosol]
   Genes: (WP_028586443.1 and WP_028586444.1 and WP_028586445.1 and WP_028586446.1) or (WP_028586445.1 and WP_028586597.1 and WP_028586598.1 and WP_028586600.1)

33. Ferredoxin:NAD oxidoreductase ( 2 protons traslocation)
   3 H+ [cytosol] + NAD+ [cytosol] + Ferredoxin (reduced form 4:2) [cytosol] => NADH [cytosol] + 2 H+ [extracellular space] + Ferredoxin (oxidized form 4:2) [cytosol]
   Genes: WP_028588521.1 and WP_028588522.1 and WP_028588523.1 and WP_035252603.1 and WP_035252720.1 and WP_051445466.1

34. Sulfate transport in via proton symport
   H+ [extracellular space] + Sulfate [extracellular space] => H+ [cytosol] + Sulfate [cytosol]
   Genes: WP_028588288.1 or WP_084457941.1

35. Spermidine transport via ABC system, EC 3.6.3.31
   ATP [cytosol] + H2O [cytosol] + Spermidine [extracellular space] => ADP [cytosol] + H+ [cytosol] + Phosphate [cytosol] + Spermidine [cytosol]
   Genes: (WP_028586443.1 and WP_028586444.1 and WP_028586445.1 and WP_028586446.1) or (WP_028586445.1 and WP_028586597.1 and WP_028586598.1 and WP_028586600.1)

36. Sulfur diffusion
   Sulfur [extracellular space] <=> Sulfur [cytosol]
   Genes: none (spontaneous)

37. Thymine transport inout via proton symport
   H+ [extracellular space] + Thymine [extracellular space] <=> H+ [cytosol] + Thymine [cytosol]

38. Urate permease
   H+ [extracellular space] + Urate [extracellular space] <=> H+ [cytosol] + Urate [cytosol]

39. L-valine transport via ABC system
   ATP [cytosol] + H2O [cytosol] + L-Valine [extracellular space] => ADP [cytosol] + H+ [cytosol] + Phosphate [cytosol] + L-Valine [cytosol]
   Genes: WP_028586271.1 and WP_028586488.1 and WP_028586490.1 and WP_028587828.1 and WP_028587830.1

40. Xanthine transport in via proton symport
   H+ [extracellular space] + Xanthine [extracellular space] => H+ [cytosol] + Xanthine [cytosol]
   Genes: WP_028588347.1

Genes: WP_028586271.1, WP_028586488.1, WP_028586490.1, WP_028587828.1, WP_028587830.1, WP_035251438.1, WP_084457745.1, WP_051445240.1, WP_028588515.1, WP_028588516.1, WP_028588558.1, WP_028588559.1, WP_084458386.1, WP_028587158.1, WP_035251692.1, WP_028587068.1, WP_028587069.1, WP_035251149.1, WP_028587407.1, WP_028587386.1, WP_028587388.1, WP_035251451.1, WP_028587912.1, WP_028587914.1, WP_084458170.1, WP_084458346.1, WP_028586374.1, WP_028588070.1, WP_028587998.1, WP_051445198.1, WP_028588614.1, WP_028588599.1, WP_035252818.1, WP_084458430.1, WP_028586443.1, WP_028586444.1, WP_028586445.1, WP_028586446.1, WP_028586597.1, WP_028586598.1, WP_028586600.1, WP_028588521.1, WP_028588522.1, WP_028588523.1, WP_035252603.1, WP_035252720.1, WP_051445466.1, WP_028588288.1, WP_084457941.1, WP_028588347.1

Subsystem: Transport